CDP-diacylglycerol biosynthesis in Neiella litorisoli

Class: Phospholipid metabolism. Proteins placed by automatic annotation (unreviewed entries).

Sub-pathway: CDP-diacylglycerol from sn-glycerol 3-phosphate
Step 1 of 3: glycerol-3-phosphate 1-O-acyltransferase (EC 2.3.1.15). Genes: plsB (IC617_17050, A0A8J6UFN4)
  sn-glycerol 3-phosphate + an acyl-CoA = a 1-acyl-sn-glycero-3-phosphate + CoA [RHEA:15325]
Step 2 of 3: 1-acylglycerol-3-phosphate O-acyltransferase (EC 2.3.1.51). Genes: IC617_06545 (A0A8J6QUI8)
  a 1-acyl-sn-glycero-3-phosphate + an acyl-CoA = a 1,2-diacyl-sn-glycero-3-phosphate + CoA [RHEA:19709]
Step 3 of 3: phosphatidate cytidylyltransferase (EC 2.7.7.41). Genes: IC617_07920 (A0A8J6QG95)
  a 1,2-diacyl-sn-glycero-3-phosphate + CTP + H(+) = a CDP-1,2-diacyl-sn-glycerol + diphosphate [RHEA:16229]
